Cell wall organisation > hemicellulose > xylan > biosynthesis > galacturonosyltransferase
Tarenaya hassleriana, MapMan bin assignment (PLAZA 5.0)

Identifier: 21.2.2.1.1
Parent bin: Cell wall organisation > hemicellulose > xylan > biosynthesis

Genes assigned to this bin (14):
THA.LOC104801213 THA.LOC104801291 THA.LOC104802190 THA.LOC104804956 THA.LOC104805420 THA.LOC104806501 THA.LOC104808857 THA.LOC104813850 THA.LOC104817472 THA.LOC104818827 THA.LOC104819215 THA.LOC104822947 THA.LOC104825712 THA.LOC104827128
